# Folate transport and metabolism - Drechmeria coniospora
KEGG pathway dcon04981
Organism: Drechmeria coniospora (Eukaryotes > Fungi > Ascomycetes > Sordariomycetes)
Derived from the reference map by orthology, which does not show that the pathway is active here.
Class: Organismal Systems > Digestive system

Genes:
* DCS_00396 (63713039): (RefSeq) 5-formyltetrahydrofolate cyclo-ligase [K01934; EC 6.3.3.2]
* DCS_01813 (63714456): (RefSeq) C-1-tetrahydrofolate synthase [K00288; EC 1.5.1.5, 3.5.4.9, 6.3.4.3]
* DCS_00696 (63713339): (RefSeq) methylenetetrahydrofolate reductase 1 [K25004; EC 1.5.1.53]
* DCS_07634 (63720277): (RefSeq) methylenetetrahydrofolate reductase 2 [K25004; EC 1.5.1.53]
* DCS_02258 (63714901): (RefSeq) ABC multidrug transporter [K05665; EC 7.6.2.3]
* DCS_02600 (63715243): (RefSeq) multidrug resistance-associated protein 1 [K05665; EC 7.6.2.3]
* DCS_02646 (63715289): (RefSeq) hypothetical protein [K05665; EC 7.6.2.3]
* DCS_05712 (63718355): (RefSeq) ABC transporter family protein [K05665; EC 7.6.2.3]
* DCS_03968 (63716611): (RefSeq) hypothetical protein [K05681]
* DCS_08021 (63720664): (RefSeq) ABC transporter [K05681]
* DCS_06124 (63718767): (RefSeq) tetrahydrofolylpolyglutamate synthase [K01930; EC 6.3.2.17]
* DCS_06125 (63718768): (RefSeq) hypothetical protein [K01930; EC 6.3.2.17]
* DCS_01258 (63713901): (RefSeq) hypothetical protein [K00287; EC 1.5.1.3]
* DCS_02999 (63715642): (RefSeq) Serine hydroxymethyltransferase [K00600; EC 2.1.2.1]
* DCS_05055 (63717698): (RefSeq) serine hydroxymethyltransferase [K00600; EC 2.1.2.1]
* DCS_02526 (63715169): (RefSeq) putative thymidylate synthase protein [K00560; EC 2.1.1.45]
